# CARBOHYDRATE-BINDING_MODULES_CBM48

Organism: Gossypium arboreum
Source: PlantGSEA

CBM48 Carbohydrate-Binding Modules

Genes (27):
Cotton_A_12146 Cotton_A_18782 Cotton_A_15978 Cotton_A_06073 Cotton_A_06075 Cotton_A_30810 Cotton_A_04871 Cotton_A_27540 Cotton_A_28857 Cotton_A_18521 Cotton_A_05116 Cotton_A_32058 Cotton_A_30809 Cotton_A_00531 Cotton_A_04917 Cotton_A_34417 Cotton_A_07046 Cotton_A_06074 Cotton_A_26521 Cotton_A_10974 Cotton_A_08243 Cotton_A_29303 Cotton_A_18008 Cotton_A_26520 Cotton_A_19291
Cotton_A_00478 Cotton_A_34405
